Nitrate reduction (assimilation) in Caenimonas koreensis DSM 17982

Class: Nitrogen metabolism. Proteins placed by automatic annotation (unreviewed entries).

Other members. Genes: GHT07_11215 (A0A844ATQ2)
